MapMan bin: Cell cycle > organelle machineries > organelle fission > mitochondrion and peroxisome division > DRP3 dynamin-like protein
Species: Galdieria sulphuraria
Database: MapMan bin assignment (Mercator4 X4, Ensembl Plants 39)
Identifier: 13.5.2.1.1
Parent bin: Cell cycle > organelle machineries > organelle fission > mitochondrion and peroxisome division

Genes assigned to this bin (1):
- Gasu_23230 (dynamin GTPase)
